Protein modification > lipidation > Cys-linked S-acylation > group-A protein S-acyltransferase activities > protein S-acyltransferase (PAT1-9)
Cucumis sativus, MapMan bin assignment (MapMan store resource 536)

Identifier: 18.3.3.1.1
Parent bin: Protein modification > lipidation > Cys-linked S-acylation > group-A protein S-acyltransferase activities

Genes assigned to this bin (5):
csav3_3g026790, csav3_3g039790, csav3_4g031730, csav3_6g002800, csav3_6g005090
